Methylamine degradation in Nocardioides marmorisolisilvae

Class: One-carbon metabolism. Proteins placed by automatic annotation (unreviewed entries).

Other members. Genes: EFL95_06615 (A0A3N0DTL2)
